Pyrimidine metabolism in Lactobacillus coryniformis subsp coryniformis KCTC 3167 DSM 20001
Subsystem of EMBL GEMs Lactobacillus coryniformis subsp coryniformis KCTC 3167 DSM 20001, a genome-scale metabolic model of Lactobacillus coryniformis subsp coryniformis KCTC 3167 DSM 20001. It holds 4 reactions and 3 genes.
The model file names no subsystems; reactions are grouped by the subsystem or pathway that their identifiers have in BiGG, VMH, KEGG or MetaCyc, so a group may be only a fragment of its pathway.

- DCMP + H+ + H2O ⇌ DUMP + Ammonium in the cytosol. DCMP deaminase (EC 3.5.4.12), encoded by WP_010009681.1.
- Cytosine + Alpha-D-Ribose 1-phosphate → Cytidine + Phosphate in the cytosol. Pyrimidine-nucleoside phosphorylase (cytosine) (EC 2.4.2.2), encoded by WP_029508064.1.
- Cytidine + ITP → CMP + H+ + IDP in the cytosol. ITP:cytidine 5'-phosphotransferase (EC 2.7.1.48), encoded by WP_003680010.1.
- ITP + Uridine → H+ + IDP + UMP in the cytosol. Uridine kinase (ITP:Uridine) (EC 2.7.1.48), encoded by WP_003680010.1.